Organism: Capsella rubella
Source: PlantRegMap
Method: promoter motif matches that lie in conserved elements or pass the FunTFBS conservation filter

Targets with a functional binding site (FunTFBS) (146):
Carubv10011887m.g Carubv10012675m.g Carubv10010362m.g Carubv10017016m.g Carubv10016816m.g Carubv10020242m.g Carubv10007232m.g Carubv10014676m.g Carubv10022954m.g Carubv10000150m.g Carubv10017208m.g Carubv10028583m.g Carubv10011234m.g Carubv10012274m.g Carubv10014589m.g Carubv10001195m.g Carubv10014236m.g Carubv10020852m.g Carubv10011926m.g Carubv10002375m.g Carubv10013658m.g Carubv10010522m.g Carubv10010893m.g Carubv10017597m.g Carubv10009676m.g
Carubv10001247m.g Carubv10003704m.g Carubv10018698m.g Carubv10014749m.g Carubv10014743m.g Carubv10015692m.g Carubv10005640m.g Carubv10013022m.g Carubv10027016m.g Carubv10021070m.g Carubv10001899m.g Carubv10000849m.g Carubv10026754m.g Carubv10002441m.g Carubv10028245m.g Carubv10021053m.g Carubv10011492m.g Carubv10002207m.g Carubv10027049m.g Carubv10006009m.g Carubv10021584m.g Carubv10016774m.g Carubv10009704m.g Carubv10006423m.g Carubv10012804m.g
Carubv10020668m.g Carubv10022685m.g Carubv10024520m.g Carubv10023228m.g Carubv10011970m.g Carubv10015206m.g Carubv10007775m.g Carubv10020204m.g Carubv10027071m.g Carubv10027752m.g Carubv10006092m.g Carubv10004804m.g Carubv10026928m.g Carubv10025999m.g Carubv10009410m.g Carubv10015331m.g Carubv10026460m.g Carubv10015059m.g Carubv10012856m.g Carubv10016634m.g Carubv10005701m.g Carubv10015050m.g Carubv10027650m.g Carubv10022911m.g Carubv10002864m.g
Carubv10011501m.g Carubv10026944m.g Carubv10008568m.g Carubv10000128m.g Carubv10026867m.g Carubv10008177m.g Carubv10017946m.g Carubv10004548m.g Carubv10027506m.g Carubv10008142m.g Carubv10006765m.g Carubv10020480m.g Carubv10014313m.g Carubv10026217m.g Carubv10012421m.g Carubv10011102m.g Carubv10004691m.g Carubv10003391m.g Carubv10008690m.g Carubv10025772m.g Carubv10008397m.g Carubv10003682m.g Carubv10021327m.g Carubv10024199m.g Carubv10013006m.g
Carubv10026784m.g Carubv10017143m.g Carubv10014308m.g Carubv10003260m.g Carubv10014791m.g Carubv10025784m.g Carubv10007615m.g Carubv10018085m.g Carubv10015501m.g Carubv10022877m.g Carubv10004481m.g Carubv10012945m.g Carubv10015895m.g Carubv10013409m.g Carubv10012883m.g Carubv10024424m.g Carubv10017641m.g Carubv10023908m.g Carubv10020834m.g Carubv10008732m.g Carubv10023326m.g Carubv10009556m.g Carubv10023027m.g Carubv10002750m.g Carubv10000909m.g
Carubv10004251m.g Carubv10025423m.g Carubv10004244m.g Carubv10027069m.g Carubv10020919m.g Carubv10000205m.g Carubv10013395m.g Carubv10014368m.g Carubv10017960m.g Carubv10026978m.g Carubv10028011m.g Carubv10026360m.g Carubv10004412m.g Carubv10000190m.g Carubv10000828m.g Carubv10000860m.g Carubv10010571m.g Carubv10025424m.g Carubv10006473m.g Carubv10002234m.g Carubv10023985m.g

Targets with a motif in a conserved element (517):
Carubv10000083m.g, Carubv10000192m.g, Carubv10000194m.g, Carubv10000230m.g, Carubv10000237m.g, Carubv10000253m.g, Carubv10000299m.g, Carubv10000312m.g, Carubv10000314m.g, Carubv10000322m.g, Carubv10000336m.g, Carubv10000426m.g, Carubv10000488m.g, Carubv10000506m.g, Carubv10000591m.g, Carubv10000595m.g, Carubv10000600m.g, Carubv10000802m.g, Carubv10000844m.g, Carubv10000867m.g, Carubv10000875m.g, Carubv10000905m.g, Carubv10000962m.g, Carubv10001009m.g, Carubv10001137m.g,
Carubv10001147m.g, Carubv10001211m.g, Carubv10001222m.g, Carubv10001381m.g, Carubv10001437m.g, Carubv10001469m.g, Carubv10001553m.g, Carubv10001566m.g, Carubv10001581m.g, Carubv10001665m.g, Carubv10001701m.g, Carubv10001723m.g, Carubv10001749m.g, Carubv10001807m.g, Carubv10001956m.g, Carubv10001994m.g, Carubv10002002m.g, Carubv10002193m.g, Carubv10002217m.g, Carubv10002287m.g, Carubv10002388m.g, Carubv10002408m.g, Carubv10002528m.g, Carubv10002584m.g, Carubv10002752m.g,
Carubv10002945m.g, Carubv10002989m.g, Carubv10002994m.g, Carubv10003094m.g, Carubv10003108m.g, Carubv10003242m.g, Carubv10003322m.g, Carubv10003335m.g, Carubv10003419m.g, Carubv10003437m.g, Carubv10003440m.g, Carubv10003443m.g, Carubv10003488m.g, Carubv10003498m.g, Carubv10003639m.g, Carubv10003711m.g, Carubv10004052m.g, Carubv10004098m.g, Carubv10004189m.g, Carubv10004238m.g, Carubv10004258m.g, Carubv10004393m.g, Carubv10004508m.g, Carubv10004523m.g, Carubv10004549m.g,
Carubv10004553m.g, Carubv10004561m.g, Carubv10004578m.g, Carubv10004614m.g, Carubv10004640m.g, Carubv10004693m.g, Carubv10004808m.g, Carubv10004810m.g, Carubv10004835m.g, Carubv10004844m.g, Carubv10004845m.g, Carubv10004859m.g, Carubv10004943m.g, Carubv10004971m.g, Carubv10005013m.g, Carubv10005022m.g, Carubv10005042m.g, Carubv10005058m.g, Carubv10005095m.g, Carubv10005138m.g, Carubv10005165m.g, Carubv10005227m.g, Carubv10005235m.g, Carubv10005236m.g, Carubv10005263m.g,
Carubv10005311m.g, Carubv10005333m.g, Carubv10005362m.g, Carubv10005370m.g, Carubv10005436m.g, Carubv10005460m.g, Carubv10005491m.g, Carubv10005564m.g, Carubv10005571m.g, Carubv10005612m.g, Carubv10005631m.g, Carubv10005667m.g, Carubv10005757m.g, Carubv10005763m.g, Carubv10005776m.g, Carubv10005779m.g, Carubv10005788m.g, Carubv10005838m.g, Carubv10005922m.g, Carubv10005979m.g, Carubv10005985m.g, Carubv10005999m.g, Carubv10006041m.g, Carubv10006154m.g, Carubv10006342m.g,
Carubv10006960m.g, Carubv10006999m.g, Carubv10007141m.g, Carubv10007179m.g, Carubv10007188m.g, Carubv10007274m.g, Carubv10007291m.g, Carubv10007363m.g, Carubv10007414m.g, Carubv10007728m.g, Carubv10007772m.g, Carubv10007803m.g, Carubv10007810m.g, Carubv10008114m.g, Carubv10008159m.g, Carubv10008181m.g, Carubv10008224m.g, Carubv10008235m.g, Carubv10008363m.g, Carubv10008371m.g, Carubv10008379m.g, Carubv10008381m.g, Carubv10008385m.g, Carubv10008576m.g, Carubv10008669m.g,
Carubv10008692m.g, Carubv10008695m.g, Carubv10008743m.g, Carubv10008756m.g, Carubv10008933m.g, Carubv10008943m.g, Carubv10008993m.g, Carubv10009028m.g, Carubv10009029m.g, Carubv10009058m.g, Carubv10009083m.g, Carubv10009094m.g, Carubv10009126m.g, Carubv10009227m.g, Carubv10009365m.g, Carubv10009373m.g, Carubv10009458m.g, Carubv10009494m.g, Carubv10009552m.g, Carubv10009583m.g, Carubv10009603m.g, Carubv10009612m.g, Carubv10009674m.g, Carubv10009755m.g, Carubv10009769m.g,
Carubv10009817m.g, Carubv10009844m.g, Carubv10009869m.g, Carubv10009891m.g, Carubv10009956m.g, Carubv10010031m.g, Carubv10010056m.g, Carubv10010067m.g, Carubv10010075m.g, Carubv10010092m.g, Carubv10010109m.g, Carubv10010213m.g, Carubv10010277m.g, Carubv10010280m.g, Carubv10010293m.g, Carubv10010351m.g, Carubv10010355m.g, Carubv10010356m.g, Carubv10010507m.g, Carubv10010540m.g, Carubv10010694m.g, Carubv10010706m.g, Carubv10010712m.g, Carubv10010719m.g, Carubv10010862m.g,
Carubv10010931m.g, Carubv10010957m.g, Carubv10011018m.g, Carubv10011206m.g, Carubv10011250m.g, Carubv10011301m.g, Carubv10011347m.g, Carubv10011394m.g, Carubv10011417m.g, Carubv10011505m.g, Carubv10011538m.g, Carubv10011706m.g, Carubv10011762m.g, Carubv10011803m.g, Carubv10011815m.g, Carubv10011943m.g, Carubv10012022m.g, Carubv10012043m.g, Carubv10012073m.g, Carubv10012292m.g, Carubv10012333m.g, Carubv10012492m.g, Carubv10012555m.g, Carubv10012681m.g, Carubv10012831m.g,
Carubv10012842m.g, Carubv10012869m.g, Carubv10012910m.g, Carubv10012912m.g, Carubv10012929m.g, Carubv10012955m.g, Carubv10012971m.g, Carubv10012982m.g, Carubv10012998m.g, Carubv10013010m.g, Carubv10013035m.g, Carubv10013048m.g, Carubv10013068m.g, Carubv10013086m.g, Carubv10013087m.g, Carubv10013192m.g, Carubv10013213m.g, Carubv10013242m.g, Carubv10013257m.g, Carubv10013289m.g, Carubv10013340m.g, Carubv10013402m.g, Carubv10013530m.g, Carubv10013610m.g, Carubv10013628m.g,
Carubv10013632m.g, Carubv10013678m.g, Carubv10013690m.g, Carubv10013754m.g, Carubv10013779m.g, Carubv10013806m.g, Carubv10013855m.g, Carubv10013898m.g, Carubv10013956m.g, Carubv10014025m.g, Carubv10014033m.g, Carubv10014101m.g, Carubv10014121m.g, Carubv10014145m.g, Carubv10014223m.g, Carubv10014256m.g, Carubv10014289m.g, Carubv10014413m.g, Carubv10014561m.g, Carubv10014572m.g, Carubv10014583m.g, Carubv10014584m.g, Carubv10014592m.g, Carubv10014609m.g, Carubv10014664m.g,
Carubv10014692m.g, Carubv10014747m.g, Carubv10014751m.g, Carubv10014880m.g, Carubv10014970m.g, Carubv10014979m.g, Carubv10015025m.g, Carubv10015055m.g, Carubv10015104m.g, Carubv10015112m.g, Carubv10015117m.g, Carubv10015242m.g, Carubv10015269m.g, Carubv10015270m.g, Carubv10015283m.g, Carubv10015319m.g, Carubv10015321m.g, Carubv10015336m.g, Carubv10015472m.g, Carubv10015513m.g, Carubv10015580m.g, Carubv10015636m.g, Carubv10015711m.g, Carubv10015873m.g, Carubv10015934m.g,
Carubv10016264m.g, Carubv10016285m.g, Carubv10016492m.g, Carubv10016692m.g, Carubv10016808m.g, Carubv10016923m.g, Carubv10016999m.g, Carubv10017077m.g, Carubv10017134m.g, Carubv10017140m.g, Carubv10017216m.g, Carubv10017257m.g, Carubv10017279m.g, Carubv10017339m.g, Carubv10017405m.g, Carubv10017609m.g, Carubv10017723m.g, Carubv10017732m.g, Carubv10017781m.g, Carubv10017931m.g, Carubv10018124m.g, Carubv10018143m.g, Carubv10018157m.g, Carubv10018199m.g, Carubv10018227m.g,
Carubv10018255m.g, Carubv10018278m.g, Carubv10018311m.g, Carubv10018492m.g, Carubv10018606m.g, Carubv10018632m.g, Carubv10018719m.g, Carubv10018735m.g, Carubv10018758m.g, Carubv10018798m.g, Carubv10018819m.g, Carubv10018901m.g, Carubv10018970m.g, Carubv10019042m.g, Carubv10019086m.g, Carubv10019117m.g, Carubv10019299m.g, Carubv10019339m.g, Carubv10019359m.g, Carubv10019444m.g, Carubv10019573m.g, Carubv10019587m.g, Carubv10019656m.g, Carubv10019790m.g, Carubv10019809m.g,
Carubv10019876m.g, Carubv10019936m.g, Carubv10019955m.g, Carubv10019957m.g, Carubv10019973m.g, Carubv10019982m.g, Carubv10020007m.g, Carubv10020022m.g, Carubv10020091m.g, Carubv10020195m.g, Carubv10020208m.g, Carubv10020241m.g, Carubv10020284m.g, Carubv10020362m.g, Carubv10020399m.g, Carubv10020403m.g, Carubv10020435m.g, Carubv10020447m.g, Carubv10020503m.g, Carubv10020546m.g, Carubv10020671m.g, Carubv10020674m.g, Carubv10020728m.g, Carubv10020775m.g, Carubv10020781m.g,
Carubv10020842m.g, Carubv10020854m.g, Carubv10020889m.g, Carubv10021049m.g, Carubv10021185m.g, Carubv10021186m.g, Carubv10021194m.g, Carubv10021340m.g, Carubv10021517m.g, Carubv10021666m.g, Carubv10021832m.g, Carubv10021862m.g, Carubv10021910m.g, Carubv10021944m.g, Carubv10021946m.g, Carubv10021954m.g, Carubv10021981m.g, Carubv10022049m.g, Carubv10022099m.g, Carubv10022154m.g, Carubv10022178m.g, Carubv10022225m.g, Carubv10022308m.g, Carubv10022393m.g, Carubv10022452m.g,
Carubv10022459m.g, Carubv10022482m.g, Carubv10022532m.g, Carubv10022548m.g, Carubv10022612m.g, Carubv10022633m.g, Carubv10022647m.g, Carubv10022675m.g, Carubv10022686m.g, Carubv10022711m.g, Carubv10022748m.g, Carubv10022781m.g, Carubv10022806m.g, Carubv10022809m.g, Carubv10022942m.g, Carubv10023070m.g, Carubv10023152m.g, Carubv10023257m.g, Carubv10023272m.g, Carubv10023317m.g, Carubv10023337m.g, Carubv10023338m.g, Carubv10023342m.g, Carubv10023374m.g, Carubv10023453m.g,
Carubv10023464m.g, Carubv10023474m.g, Carubv10023476m.g, Carubv10023556m.g, Carubv10023568m.g, Carubv10023582m.g, Carubv10023608m.g, Carubv10023624m.g, Carubv10023769m.g, Carubv10023788m.g, Carubv10023868m.g, Carubv10023923m.g, Carubv10023936m.g, Carubv10023986m.g, Carubv10024165m.g, Carubv10024365m.g, Carubv10024455m.g, Carubv10024628m.g, Carubv10024763m.g, Carubv10024819m.g, Carubv10024983m.g, Carubv10025158m.g, Carubv10025169m.g, Carubv10025216m.g, Carubv10025229m.g,
Carubv10025343m.g, Carubv10025351m.g, Carubv10025491m.g, Carubv10025547m.g, Carubv10025579m.g, Carubv10025652m.g, Carubv10025663m.g, Carubv10025754m.g, Carubv10025755m.g, Carubv10025778m.g, Carubv10025840m.g, Carubv10025902m.g, Carubv10025911m.g, Carubv10025940m.g, Carubv10026013m.g, Carubv10026030m.g, Carubv10026045m.g, Carubv10026078m.g, Carubv10026083m.g, Carubv10026101m.g, Carubv10026265m.g, Carubv10026268m.g, Carubv10026297m.g, Carubv10026312m.g, Carubv10026333m.g,
Carubv10026425m.g, Carubv10026443m.g, Carubv10026519m.g, Carubv10026552m.g, Carubv10026589m.g, Carubv10026684m.g, Carubv10026695m.g, Carubv10026708m.g, Carubv10026717m.g, Carubv10026756m.g, Carubv10026839m.g, Carubv10026853m.g, Carubv10026888m.g, Carubv10026910m.g, Carubv10027038m.g, Carubv10027042m.g, Carubv10027046m.g, Carubv10027056m.g, Carubv10027065m.g, Carubv10027070m.g, Carubv10027096m.g, Carubv10027109m.g, Carubv10027138m.g, Carubv10027149m.g, Carubv10027156m.g,
Carubv10027197m.g, Carubv10027259m.g, Carubv10027289m.g, Carubv10027290m.g, Carubv10027393m.g, Carubv10027473m.g, Carubv10027509m.g, Carubv10027512m.g, Carubv10027553m.g, Carubv10027811m.g, Carubv10027824m.g, Carubv10027950m.g, Carubv10027999m.g, Carubv10028053m.g, Carubv10028283m.g, Carubv10028332m.g, Carubv10028384m.g

Regulon: Carubv10001450m.g targets
